Lysine metabolism in Klebsiella oxytoca JKo3
Subsystem of AGORA2 Klebsiella oxytoca JKo3, a genome-scale metabolic model of Klebsiella oxytoca JKo3, version 2.01. It holds 9 reactions and 9 genes.
Reactions are grouped by the subsystem they have in other AGORA2 strains.

1. homocitrate synthase, EC 2.3.3.14
   Acetyl-CoA + 2-Oxoglutarate + H2O => CoA + H+ + Homocitrate  (cytoplasm)
   Genes: Klebsiella_oxytoca_JKo3__.RAST.CDS.3839

2. L-2-Amino-6-oxopimelate conversion to 2,3,4,5-Tetrahydrodipicolinate (spontaneous)
   L-2-Amino-6-oxopimelate => H2O + H+ + 2,3,4,5-Tetrahydrodipicolinate  (cytoplasm)

3. tetrahydrodipicolinate succinylase, EC 2.3.1.117
   H2O + Succinyl-CoA + 2,3,4,5-Tetrahydrodipicolinate => CoA + N-Succinyl-2-L-amino-6-oxoheptanedioate  (cytoplasm)
   Genes: Klebsiella_oxytoca_JKo3__.RAST.CDS.947

4. succinyldiaminopimelate transaminase, EC 2.6.1.17
   2-Oxoglutarate + N-Succinyl-LL-2,6-diaminoheptanedioate <=> L-glutamate + N-Succinyl-2-L-amino-6-oxoheptanedioate  (cytoplasm)
   Genes: Klebsiella_oxytoca_JKo3__.RAST.CDS.5366

5. succinyl-diaminopimelate desuccinylase, EC 3.5.1.18
   H2O + N-Succinyl-LL-2,6-diaminoheptanedioate => LL-2,6-Diaminoheptanedioate + Succinate  (cytoplasm)
   Genes: Klebsiella_oxytoca_JKo3__.RAST.CDS.4343

6. diaminopimelate epimerase, EC 5.1.1.7
   LL-2,6-Diaminoheptanedioate <=> meso-2,6-Diaminoheptanedioate  (cytoplasm)
   Genes: Klebsiella_oxytoca_JKo3__.RAST.CDS.165

7. diaminopimelate decarboxylase, EC 4.1.1.20
   meso-2,6-Diaminoheptanedioate + H+ => CO2 + L-lysine  (cytoplasm)
   Genes: Klebsiella_oxytoca_JKo3__.RAST.CDS.4789

8. Lysine 2,3-aminomutase (EC 5.4.3.2)
   L-lysine <=> (3S)-3,6-Diaminohexanoate  (cytoplasm)
   Genes: Klebsiella_oxytoca_JKo3__.RAST.CDS.394

9. lysine decarboxylase, EC 4.1.1.18
   H+ + L-lysine => 1,5-Diaminopentane + CO2  (cytoplasm)
   Genes: Klebsiella_oxytoca_JKo3__.RAST.CDS.1405 or Klebsiella_oxytoca_JKo3__.RAST.CDS.969